Organism: Capra hircus. Proteins placed by automatic annotation (unreviewed entries).

Member: dihydropyrimidine dehydrogenase (NADP(+)) (EC 1.3.1.2). Genes: DPYD (A0A452EUJ8)
  5,6-dihydrouracil + NADP(+) = uracil + NADPH + H(+) [RHEA:18093]
  5,6-dihydrothymine + NADP(+) = thymine + NADPH + H(+) [RHEA:58284]
Member: dihydropyrimidine dehydrogenase (NADP(+)) (EC 1.3.1.2). Genes: DPYD (A0A452EUG4)
  5,6-dihydrothymine + NADP(+) = thymine + NADPH + H(+) [RHEA:58284]
  5,6-dihydrouracil + NADP(+) = uracil + NADPH + H(+) [RHEA:18093]

Pathway: beta-alanine biosynthesis (amino-acid biosynthesis) in Capra hircus.
